Organism: Coccomyxa subellipsoidea C-169
Source: CsubellipsoideaCyc 1.0 (computationally predicted pathway/genome database)

Steps:
1. H+ + L-serine => ethanolamine + CO2 (EC 4.1.1)
   enzyme: serine decarboxylase, encoded by 56802; evidence: computational
2. ethanolamine + ATP => H+ + O-phosphoethanolamine + ADP (EC 2.7.1.82)
   enzyme: ethanolamine kinase, encoded by 30505, 43387; evidence: computational
3. H+ + O-phosphoethanolamine + CTP => CDP-ethanolamine + diphosphate (EC 2.7.7.14)
   enzyme: ethanolamine-phosphate cytidylyltransferase, encoded by 65868; evidence: computational
4. a 1,2-diacyl-sn-glycerol + CDP-ethanolamine => a phosphatidylethanolamine + CMP + H+ (EC 2.7.8.1)
   enzyme: 1,2-diacyl-sn-glycerol ethanolaminephosphotransferase, encoded by 53799; evidence: computational

Genes (5): 56802, 30505, 43387, 65868, 53799

Pathway name: phosphatidylethanolamine biosynthesis II

Identifier: PWY4FS-6
Synonyms: Kennedy pathway
Pathway class: Phosphatidylethanolamine Biosynthesis
Linked pathways: a 1,2-diacyl-sn-glycerol -> diacylglycerol and triacylglycerol biosynthesis
Evidence: computational

Summary:
Phospholipids are the major structural components of biological membranes in plants, animals, and yeasts. In plants, phospholipids predominate extra-chloroplast membranes including the plasma membrane, mitochondria membrane, endoplasmic reticulum, and microsomal membrane, with phosphatidylcholine and phosphatidylethanolamine being the major constituents. Phospholipids are mostly synthesized in the endoplasmic reticulum membrane. Once synthesized, they are transported to other phospholipid containing membranes.

At least three different pathways contribute to the biosynthesis of a phosphatidylethanolamine in plants: The decarboxylation pathway (phosphatidylethanolamine biosynthesis I), the O-phosphoethanolamine transfer pathway (phosphatidylethanolamine biosynthesis II), and the base (head group) exchange pathway (phosphatidylethanolamine biosynthesis III). The phosphoethanolamine transfer pathway (this one) is believed to be the major pathway in plants.
